Alanine and aspartate metabolism in Bifidobacterium boum DSM 20432
Subsystem of AGORA2 Bifidobacterium boum DSM 20432, a genome-scale metabolic model of Bifidobacterium boum DSM 20432, version 2.01. It holds 9 reactions and 12 genes.

1. Alanine Racemase, EC 5.1.1.1
   L-alanine ⇌ D-alanine  (cytosol)
   Genes: g.239935.CDS.1113

2. D-alanine--D-alanine ligase (EC 6.3.2.4)
   2 D-alanine + ATP → ADP + D-Alanyl-D-alanine + proton + hydrogenphosphate  (cytosol)

3. Argininosuccinate Lyase, EC 4.3.2.1
   N(omega)-(L-Arginino)succinate ⇌ L-arginine + Fumarate  (cytosol)
   Genes: g.239935.CDS.1770

4. Argininosuccinate Synthase, EC 6.3.4.5
   L-aspartate + ATP + L-citrulline → AMP + N(omega)-(L-Arginino)succinate + proton + Diphosphate  (cytosol)
   Genes: g.239935.CDS.1668

5. argininosuccinate synthase, reversible, EC 6.3.4.5
   L-aspartate + ATP + L-citrulline ⇌ AMP + N(omega)-(L-Arginino)succinate + proton + Diphosphate  (cytosol)

6. Asparagine Synthase (Glutamine-Hydrolysing), EC 6.3.5.4
   L-aspartate + ATP + L-glutamine + Water → AMP + L-asparagine + L-glutamate + proton + Diphosphate  (cytosol)

7. L-Asparagine Amidohydrolase / Cyanoamino Acid Metabolism / Nitrogen Metabolism Ec:3.5.1.1 Ec:3.5.1.38
   L-asparagine + Water → L-aspartate + Ammonium  (cytosol)
   Genes: g.239935.CDS.1044

8. L-aspartase, EC 4.3.1.1
   L-aspartate → Fumarate + Ammonium  (cytosol)
   Genes: g.239935.CDS.528

9. Aspartate Transaminase, EC 2.6.1.1
   2-Oxoglutarate + L-aspartate ⇌ L-glutamate + Oxaloacetate  (cytosol)
   Genes: g.239935.CDS.1319 or g.239935.CDS.1094 or g.239935.CDS.305 or g.239935.CDS.1440 or g.239935.CDS.1064 or g.239935.CDS.376 or g.239935.CDS.847